L-tryptophan degradation via kynurenine pathway in Thyridium curvatum

Class: Amino-acid degradation. Proteins placed by automatic annotation (unreviewed entries).

Sub-pathway: L-kynurenine from L-tryptophan
Step 2 of 2: arylformamidase (EC 3.5.1.9). Genes: E0L32_011170 (A0A507AKR3)
  N-formyl-L-kynurenine + H2O = L-kynurenine + formate + H(+) [RHEA:13009]
